Ubiquinone and other terpenoid-quinone biosynthesis - Saliniradius amylolyticus
KEGG pathway salh00130
Organism: Saliniradius amylolyticus (Prokaryotes > Bacteria > other Gammaproteobacteria > Saliniradius)
Genes are placed on KEGG's reference pathway by orthology. The organism may not use every step.
Class: Metabolism > Metabolism of cofactors and vitamins

Ubiquinone (UQ), also called coenzyme Q, and plastoquinone (PQ) are electron carriers in oxidative phosphorylation and photosynthesis, respectively. The quinoid nucleus of ubiquinone is derived from the shikimate pathway; 4-hydroxybenzoate is directly formed from chorismate in bacteria, while it can be formed from either chorismate or tyrosine in yeast. The following biosynthesis of terpenoid moiety involves reactions of prenylation, decarboxylation, and three hydroxylations alternating with three methylations. The order of these reactions are somewhat different between bacteria and yeast. Phylloquinone (vitamin K1), menaquinone (vitamin K2), and tocopherol (vitamin E) are fat-soluble vitamins. Phylloquinone is a compound present in all photosynthetic plants serving as a cofactor for photosystem I-mediated electron transport. Menaquinone is an obligatory component of the electron-transfer pathway in bacteria.

Ubiquinone biosynthesis, prokaryotes, chorismate (+ polyprenyl-PP) => ubiquinol (module M00117, complete in this genome):
(1) Chorismate <=> 4-Hydroxybenzoate. 4-Hydroxybenzoate + Pyruvate <=> Chorismate (R01302, EC 4.1.3.40). Catalysed by chorismate lyase: ubiC (HMF8227_00069).
(2) 4-Hydroxybenzoate + all-trans-Polyprenyl diphosphate => 4-Hydroxy-3-polyprenylbenzoate. all-trans-Polyprenyl diphosphate + 4-Hydroxybenzoate <=> 4-Hydroxy-3-polyprenylbenzoate + Diphosphate (R05000, EC 2.5.1.39). Catalysed by 4-hydroxybenzoate polyprenyltransferase: ubiA (HMF8227_00070).
(3) 4-Hydroxy-3-polyprenylbenzoate => 2-Polyprenylphenol. 2-Polyprenylphenol + CO2 <=> 4-Hydroxy-3-polyprenylbenzoate (R04985, EC 4.1.1.98). Catalysed by 4-hydroxy-3-polyprenylbenzoate decarboxylase: ubiD (HMF8227_02947); flavin prenyltransferase: ubiX (HMF8227_00248).
(4) 2-Polyprenylphenol => 2-Polyprenyl-6-hydroxyphenol. 2-Polyprenylphenol + NADPH + H+ + Oxygen <=> 2-Polyprenyl-6-hydroxyphenol + NADP+ + H2O (R08768, EC 1.14.13.240). Catalysed by 2-polyprenylphenol 6-hydroxylase: HMF8227_00634.
(5) 2-Polyprenyl-6-hydroxyphenol => 2-Polyprenyl-6-methoxyphenol. 2-Polyprenyl-6-hydroxyphenol + S-Adenosyl-L-methionine <=> 2-Polyprenyl-6-methoxyphenol + S-Adenosyl-L-homocysteine (R08769, EC 2.1.1.222). Catalysed by 2-polyprenyl-6-hydroxyphenyl methylase / 3-demethylubiquinone-9 3-methyltransferase: HMF8227_00978, HMF8227_01569.
(6) 2-Polyprenyl-6-methoxyphenol => 2-Methoxy-6-all-trans-polyprenyl-1,4-benzoquinol. 2-Polyprenyl-6-methoxyphenol + Oxygen <=> 2-Methoxy-6-all-trans-polyprenyl-1,4-benzoquinol + H2O (R12658, EC 1.14.13.-). Catalysed by 2-octaprenyl-6-methoxyphenol hydroxylase: ubiI (HMF8227_00633).
(7) 2-Methoxy-6-all-trans-polyprenyl-1,4-benzoquinol => 5-Methoxy-2-methyl-3-(all-trans-polyprenyl)benzene-1,4-diol. S-Adenosyl-L-methionine + 2-Methoxy-6-all-trans-polyprenyl-1,4-benzoquinol <=> S-Adenosyl-L-homocysteine + 5-Methoxy-2-methyl-3-(all-trans-polyprenyl)benzene-1,4-diol (R09737, EC 2.1.1.201). Catalysed by demethylmenaquinone methyltransferase / 2-methoxy-6-polyprenyl-1,4-benzoquinol methylase: ubiE (HMF8227_02801).
(8) 5-Methoxy-2-methyl-3-(all-trans-polyprenyl)benzene-1,4-diol => 3-Demethylubiquinol. 5-Methoxy-2-methyl-3-(all-trans-polyprenyl)benzene-1,4-diol + Reduced acceptor + Oxygen <=> 3-Demethylubiquinol + Acceptor + H2O (R12067, EC 1.14.99.60). Catalysed by 3-demethoxyubiquinol 3-hydroxylase: ubiF (HMF8227_00997).
(9) 3-Demethylubiquinol => Ubiquinol. S-Adenosyl-L-methionine + 3-Demethylubiquinol <=> S-Adenosyl-L-homocysteine + Ubiquinol (R12657, EC 2.1.1.64). Catalysed by 2-polyprenyl-6-hydroxyphenyl methylase / 3-demethylubiquinone-9 3-methyltransferase: HMF8227_00978, HMF8227_01569.

Further reactions:
Demethylmenaquinol => Menaquinol. Demethylmenaquinol + S-Adenosyl-L-methionine <=> Menaquinol + S-Adenosyl-L-homocysteine (R09736, EC 2.1.1.163). Catalysed by demethylmenaquinone methyltransferase / 2-methoxy-6-polyprenyl-1,4-benzoquinol methylase: ubiE.
Phylloquinone => Phylloquinol. Phylloquinone + NADH + H+ <=> Phylloquinol + NAD+ (R03816, EC 1.6.5.2). Catalysed by NAD(P)H dehydrogenase (quinone): wrbA (HMF8227_01386).
Links 2-Polyprenyl-3-methyl-6-methoxy-1,4-benzoquinone and 2-Polyprenyl-3-methyl-5-hydroxy-6-methoxy-1,4-benzoquinone. 2-Polyprenyl-3-methyl-6-methoxy-1,4-benzoquinone + Reduced acceptor + Oxygen <=> 2-Polyprenyl-3-methyl-5-hydroxy-6-methoxy-1,4-benzoquinone + Acceptor + H2O (R08775, EC 1.14.13.-). Catalysed by 3-demethoxyubiquinol 3-hydroxylase: ubiF.
Menaquinone => Menaquinol. Menaquinone + H+ + NADH <=> Menaquinol + NAD+ (R02964, EC 1.6.5.2). Catalysed by NAD(P)H dehydrogenase (quinone): wrbA.
3-(4-Hydroxyphenyl)pyruvate => Homogentisate. 3-(4-Hydroxyphenyl)pyruvate + Oxygen <=> Homogentisate + CO2 (R02521, EC 1.13.11.27). Catalysed by 4-hydroxyphenylpyruvate dioxygenase: hppD (HMF8227_00845).
2-Polyprenyl-6-methoxyphenol + Oxygen <=> 2-Polyprenyl-6-methoxy-1,4-benzoquinone + H2O (R08773, EC 1.14.13.-). Catalysed by 2-octaprenyl-6-methoxyphenol hydroxylase: ubiI.
2-Polyprenyl-6-methoxy-1,4-benzoquinone + S-Adenosyl-L-methionine <=> 2-Polyprenyl-3-methyl-6-methoxy-1,4-benzoquinone + S-Adenosyl-L-homocysteine (R08774). Catalysed by demethylmenaquinone methyltransferase / 2-methoxy-6-polyprenyl-1,4-benzoquinol methylase: ubiE.

Modules complete in this genome:
Ubiquinone biosynthesis, prokaryotes, chorismate (+ polyprenyl-PP) => ubiquinol (M00117)
